Pantothenate and CoA biosynthesis in Glycine max

Organism: Glycine max. PlantSEED functional roles with their genes and reactions; genes were assigned by protein similarity to curated Arabidopsis enzymes.

3-methyl-2-oxobutanoate hydroxymethyltransferase (EC 2.1.2.11)
  genes: Glyma.07G064600.1, Glyma.09G254700.1, Glyma.18G238300.1
  H2O + 3-Methyl-2-oxobutanoate + 5-10-Methylenetetrahydrofolate <=> Tetrahydrofolate + 2-Dehydropantoate
Pantoate--beta-alanine ligase (EC 6.3.2.1)
  genes: Glyma.18G172500.1
  ATP + beta-Alanine + Pantoate <=> PPi + AMP + H+ + PAN
Pantothenate kinase type II, eukaryotic (EC 2.7.1.33)
  genes: Glyma.08G285700.1, Glyma.18G139100.1, Glyma.05G037900.1, Glyma.13G146900.1, Glyma.17G089200.1, Glyma.06G182100.1
  ATP + PAN <=> ADP + H+ + 4-phosphopantothenate
Phosphopantothenoylcysteine synthetase (EC 6.3.2.5)
  genes: Glyma.04G254600.1, Glyma.06G107500.1
  CTP + L-Cysteine + 4-phosphopantothenate => PPi + CMP + H+ + (R)-4'-Phosphopantothenoyl-L-cysteine
Phosphopantothenoylcysteine decarboxylase (EC 4.1.1.36)
  genes: Glyma.07G082800.1, Glyma.18G223500.1, Glyma.03G020900.1, Glyma.18G223700.1, Glyma.09G267000.1, Glyma.18G223400.1, Glyma.09G266900.1
  H+ + (R)-4'-Phosphopantothenoyl-L-cysteine => CO2 + Phosphopantetheine
Phosphopantetheine adenylyltransferase, type II eukaryotic (EC 2.7.7.3)
  genes: Glyma.02G276900.1
  ATP + H+ + Phosphopantetheine <=> PPi + Dephospho-CoA
Dephospho-CoA kinase (EC 2.7.1.24)
  genes: Glyma.03G212300.1, Glyma.19G209400.1
  ATP + Dephospho-CoA <=> ADP + CoA + H+

Class: Cofactors

MetaCyc pathways covered: coenzyme A biosynthesis I (prokaryotic); phosphopantothenate biosynthesis I